Pyridoxal 5'-phosphate salvage in Rhodovulum adriaticum

Class: Cofactor metabolism. Proteins placed by automatic annotation (unreviewed entries).

Sub-pathway: pyridoxal 5'-phosphate from pyridoxine 5'-phosphate
Step 1 of 1: pyridoxal 5'-phosphate synthase (EC 1.4.3.5). Genes: pdxH (EV656_103124, A0A4R2NV15)
  pyridoxine 5'-phosphate + O2 = pyridoxal 5'-phosphate + H2O2 [RHEA:15149]
  pyridoxamine 5'-phosphate + O2 + H2O = pyridoxal 5'-phosphate + H2O2 + NH4(+) [RHEA:15817]
